# Photosynthesis > photophosphorylation > chlororespiration > NADH dehydrogenase-like (NDH) complex > membrane subcomplex M > component NdhG

Organism: Helianthus annuus
Source: MapMan bin assignment (PLAZA 5.0)

Genes assigned to this bin (16):
- HanXRQChr00c0289g0573141
- HanXRQChr00c0336g0573671
- HanXRQChr00c0703g0576941
- HanXRQChr01g0000251
- HanXRQChr02g0037971
- HanXRQChr02g0038001
- HanXRQChr02g0059721
- HanXRQChr05g0152451
- HanXRQChr08g0211951
- HanXRQChr09g0258501
- HanXRQChr11g0323761
- HanXRQChr15g0465431
- HanXRQChr15g0465461
- HanXRQChr17g0569721
- HanXRQChr17g0569751
- HanXRQCPg0580341

Identifier: 1.1.8.1.1.7
Parent bin: Photosynthesis > photophosphorylation > chlororespiration > NADH dehydrogenase-like (NDH) complex > membrane subcomplex M
